Pathway: Carbapenem biosynthesis - Agrobacterium vitis VAT03-9
KEGG pathway avv00332
Organism: Agrobacterium vitis VAT03-9 (Prokaryotes > Bacteria > Alphaproteobacteria > Agrobacterium)
Projected from a reference pathway through KEGG orthologs, so not all of it need apply to this organism.
Class: Metabolism > Biosynthesis of other secondary metabolites

Reactions
- L-Glutamate => L-Glutamyl 5-phosphate. ATP + L-Glutamate <=> ADP + L-Glutamyl 5-phosphate (R00239, EC 2.7.2.11). Catalysed by glutamate 5-kinase: proB (RvVAT039_15690).
- L-Glutamyl 5-phosphate => L-Glutamate 5-semialdehyde. L-Glutamate 5-semialdehyde + Orthophosphate + NADP+ <=> L-Glutamyl 5-phosphate + NADPH + H+ (R03313, EC 1.2.1.41). Catalysed by glutamate-5-semialdehyde dehydrogenase: proA (RvVAT039_15680).
